UDP-alpha-D-glucuronate biosynthesis in Gillisella taibaishanensis

Class: Nucleotide-sugar biosynthesis. Proteins placed by automatic annotation (unreviewed entries).

Sub-pathway: UDP-alpha-D-glucuronate from UDP-alpha-D-glucose
Step 1 of 1: UDP-glucose 6-dehydrogenase (EC 1.1.1.22). Genes: BJF91_04185 (A0A1Q8ZZ40)
  UDP-alpha-D-glucose + 2 NAD(+) + H2O = UDP-alpha-D-glucuronate + 2 NADH + 3 H(+) [RHEA:23596]
